A KEGG organism pathway
Organism: Arvicanthis niloticus (African grass rat) (Eukaryotes > Animals > Mammals > Rodents)
Derived from the reference map by orthology, which does not show that the pathway is active here.

## Interactions and regulation (reference wiring, genes placed by orthology)
  Key: -> activation, -| inhibition, => induced expression, =| repressed expression, --- binding, -+- dissociation, ..> indirect effect, -/- lost interaction, ... state change.
  Ptprc -> Lck; Fyn (dephosphorylation)
  Fyn -> Lck; Zap70 (phosphorylation)
  Lck -> Zap70 (phosphorylation)
  Zap70 --- Cd247; Dlg1
  Zap70 -> Mapk12 group (Mapk12, Mapk11, Mapk14, Mapk13); Lat; Lcp2 (phosphorylation)
  Cd247 --- Fyn (phosphorylation)
  Dlg1 --- Mapk12 group
  Mapk12 group -> Nfatc2/Nfatc1/Nfatc3 (indirect effect)
  Nfatc2/Nfatc1/Nfatc3 => Il2; Il4; Il5; Il10; Ifng; Csf2; Tnf; Cdk4
  Lat --- Grap2
  Grap2 --- Lcp2
  Cd4/Cd8a/Cd8b --- Lck
  Cd3e --- Fyn (phosphorylation)
  Cblb -| Lck; Fyn (ubiquitination)
  Cblb -| Zap70 (ubiquitination)
  Nck1 --- Lcp2
  Nck1 -> Pak1 group (Pak1, Pak2, Pak3, Pak4, Pak5, Pak6) (phosphorylation)
  Grb2 --- Lat
  Grb2 -> Sos2/Sos1
  Sos2/Sos1 -> Rasgrp1
  Rasgrp1 -> Hras/Kras/Nras
  Hras/Kras/Nras ..> Fos/Jun
  Hras/Kras/Nras -> Raf1
  Raf1 -> Map2k1/Map2k2 (phosphorylation)
  Map2k1/Map2k2 -> Mapk3/Mapk1 (phosphorylation)
  Mapk3/Mapk1 -> Fos/Jun (phosphorylation)
  Fos/Jun => Il2; Il4; Il5; Il10; Ifng; Csf2; Tnf; Cdk4
  Itk/Tec --- Lcp2
  Itk/Tec -> Vav2/Vav1/Vav3; Plcg1 (phosphorylation)
  Vav2/Vav1/Vav3 --- Lcp2
  Vav2/Vav1/Vav3 -> Cdc42/Rhoa/117715446 [RHOA]
  Plcg1 --- Lcp2; Lat
  Plcg1 is linked to Prkcq and Rasgrp1 via Diacylglycerol
  Plcg1 -> D-myo-Inositol 1,4,5-trisphosphate
  Prkcq -> Map3k7
  Prkcq -> Card11 (phosphorylation)
  Map3k7 -> Ikbkb (phosphorylation)
  Ikbkb phosphorylates Nfkbib/Nfkbia/Nfkbie
  Nfkbib/Nfkbia/Nfkbie -+- Nfkb1/Rela
  Nfkb1/Rela => Il2; Il4; Il5; Il10; Ifng; Csf2; Tnf; Cdk4
  Calcium cation -> Ppp3cb group (Ppp3cb, Ppp3cc, Ppp3ca, Ppp3r2, Ppp3r1, 117701820 [PPP3R])
  Ppp3cb group -> Nfatc2/Nfatc1/Nfatc3 (dephosphorylation)
  Ptpn6/Ptpn11 --- Pdcd1; Ctla4
  Ptpn6/Ptpn11 -| Zap70; Cd247; Pik3cb group (Pik3cb, Pik3ca, Pik3cd, Pik3r3, Pik3r2, Pik3r1) (dephosphorylation)
  Pdcd1 -> Ppp2ca group (Ppp2ca, Ppp2cb, Ppp2r1b, Ppp2r1a, Ppp2r2a, Ppp2r2d, Ppp2r2c, Ppp2r2b, Ppp2r3a, Ppp2r3b, Ppp2r3c, Ppp2r5e, Ppp2r5c, Ppp2r5b, Ppp2r5a, Ppp2r5d, 117712739 [PPP2R5])
  Ppp2ca group -| Akt1/Akt2/Akt3 (dephosphorylation)
  Akt1/Akt2/Akt3 -| Gsk3b (phosphorylation)
  Akt1/Akt2/Akt3 -> Map3k8 (phosphorylation)
  Map3k8 -> Map3k14 (phosphorylation)
  Map3k14 -> the complex of Ikbkb + Ikbkg + Chuk/117701914 [IKBKA] (phosphorylation)
  Gsk3b -| Nfatc2/Nfatc1/Nfatc3 (phosphorylation)
  Pik3cb group is linked to Akt1/Akt2/Akt3 via Phosphatidylinositol-3,4,5-trisphosphate
  Pik3cb group is linked to Pdpk1 (relation type not given)
  Pdpk1 -> Akt1/Akt2/Akt3 (phosphorylation)
  Bcl10 --- Map3k7
  the complex of Malt1 + Bcl10 + Card11 -> Ikbkg (ubiquitination)
  Map2k7 -> Map3k7; Mapk8/Mapk9 (phosphorylation)
  Mapk8/Mapk9 -> Fos/Jun (phosphorylation)
  Icos -> Cd40lg; Pik3cb group
  Cd28 -> Grb2; Pik3cb group

## Genes
  Pik3cb (117693421): phosphatidylinositol 4,5-bisphosphate 3-kinase catalytic subunit beta isoform [K00922; EC 2.7.1.153]
  Pik3ca (117706649): phosphatidylinositol 4,5-bisphosphate 3-kinase catalytic subunit alpha isoform [K00922; EC 2.7.1.153]
  Pik3cd (117708986): phosphatidylinositol 4,5-bisphosphate 3-kinase catalytic subunit delta isoform isoform X1 [K00922; EC 2.7.1.153]
  Plcg1 (117703352): 1-phosphatidylinositol 4,5-bisphosphate phosphodiesterase gamma-1 [K01116; EC 3.1.4.11]
  Cdk4 (117696408): cyclin-dependent kinase 4 isoform X1 [K02089; EC 2.7.11.22]
  Cdk4 (143436284): cyclin-dependent kinase 4 isoform X1 [K02089; EC 2.7.11.22]
  Nfkb1 (117707042): nuclear factor NF-kappa-B p105 subunit isoform X1 [K02580]
  Nfkbib (117694422): NF-kappa-B inhibitor beta isoform X1 [K02581]
  Pik3r3 (117708961): phosphatidylinositol 3-kinase regulatory subunit gamma isoform X1 [K02649]
  Pik3r2 (117721973): phosphatidylinositol 3-kinase regulatory subunit beta isoform X1 [K02649]
  Pik3r1 (117723761): phosphatidylinositol 3-kinase regulatory subunit alpha isoform X2 [K02649]
  Hras (117706664): GTPase HRas isoform X1 [K02833]
  Gsk3b (117718295): glycogen synthase kinase-3 beta isoform X1 [K03083; EC 2.7.11.26]
  Sos2 (117716781): son of sevenless homolog 2 isoform X1 [K03099]
  Sos1 (117716983): son of sevenless homolog 1 isoform X1 [K03099]
  Tnf (117724681): tumor necrosis factor isoform X1 [K03156]
  Cd40lg (117695305): CD40 ligand [K03161]
  Ppp2r1b (117699505): serine/threonine-protein phosphatase 2A 65 kDa regulatory subunit A beta isoform isoform X1 [K03456]
  Ppp2r1a (117700879): serine/threonine-protein phosphatase 2A 65 kDa regulatory subunit A alpha isoform [K03456]
  Ppp2r1b (143439183): serine/threonine-protein phosphatase 2A regulatory subunit A [K03456]
  Ppp2r1a (143440954): serine/threonine-protein phosphatase 2A regulatory subunit A [K03456]
  Ppp3cb (117705132): serine/threonine-protein phosphatase 2B catalytic subunit beta isoform isoform X1 [K04348; EC 3.1.3.16]
  Ppp3cc (117705334): serine/threonine-protein phosphatase 2B catalytic subunit gamma isoform isoform X1 [K04348; EC 3.1.3.16]
  Ppp3ca (117706625): serine/threonine-protein phosphatase 2B catalytic subunit alpha isoform isoform X1 [K04348; EC 3.1.3.16]
  Rasgrp1 (117703370): RAS guanyl-releasing protein 1 isoform X1 [K04350]
  Ppp2r2a (117705373): serine/threonine-protein phosphatase 2A 55 kDa regulatory subunit B alpha isoform isoform X1 [K04354]
  Ppp2r2d (117710161): serine/threonine-protein phosphatase 2A 55 kDa regulatory subunit B delta isoform isoform X1 [K04354]
  Ppp2r2c (117712931): protein phosphatase 2, regulatory subunit B, gamma [K04354]
  Ppp2r2b (117719763): serine/threonine-protein phosphatase 2A 55 kDa regulatory subunit B beta isoform isoform X1 [K04354]
  Grb2 (117711195): growth factor receptor-bound protein 2 [K04364]
  Raf1 (117715476): RAF proto-oncogene serine/threonine-protein kinase isoform X2 [K04366; EC 2.7.11.1]
  Map2k1 (117699009): dual specificity mitogen-activated protein kinase kinase 1 [K04368; EC 2.7.12.2]
  Map2k1 (143439404): dual specificity mitogen-activated protein kinase kinase 1 [K04368; EC 2.7.12.2]
  Map2k2 (117696143): dual specificity mitogen-activated protein kinase kinase 2 isoform X1 [K04369; EC 2.7.12.2]
  Map2k2 (143435803): dual specificity mitogen-activated protein kinase kinase 2 isoform X1 [K04369; EC 2.7.12.2]
  Mapk3 (117693439): mitogen-activated protein kinase 3 [K04371; EC 2.7.11.24]
  Mapk1 (117717711): mitogen-activated protein kinase 1 [K04371; EC 2.7.11.24]
  Fos (117697448): proto-oncogene c-Fos [K04379]
  Fos (143436951): protein c-Fos [K04379]
  Ppp2ca (117709998): serine/threonine-protein phosphatase 2A catalytic subunit alpha isoform [K04382; EC 3.1.3.16]
  Ppp2cb (117721629): serine/threonine-protein phosphatase 2A catalytic subunit beta isoform [K04382; EC 3.1.3.16]
  Cdc42 (117708461): cell division control protein 42 homolog isoform X1 [K04393]
  Pak1 (117715539): serine/threonine-protein kinase PAK 1 [K04409; EC 2.7.11.1]
  Pak2 (117717699): serine/threonine-protein kinase PAK 2 [K04410; EC 2.7.11.1]
  Map3k8 (117714402): mitogen-activated protein kinase kinase kinase 8 [K04415; EC 2.7.11.25]
  Map3k7 (117698575): mitogen-activated protein kinase kinase kinase 7 isoform X1 [K04427; EC 2.7.11.25]
  Map3k7 (143438461): mitogen-activated protein kinase kinase kinase 7 isoform X1 [K04427; EC 2.7.11.25]
  Map2k7 (117697775): dual specificity mitogen-activated protein kinase kinase 7 isoform X1 [K04431; EC 2.7.12.2]
  Map2k7 (143438140): dual specificity mitogen-activated protein kinase kinase 7 isoform X1 [K04431; EC 2.7.12.2]
  Mapk8 (117705037): mitogen-activated protein kinase 8 isoform X1 [K04440; EC 2.7.11.24]
  Mapk9 (117709966): mitogen-activated protein kinase 9 isoform X1 [K04440; EC 2.7.11.24]
  Mapk12 (117718601): mitogen-activated protein kinase 12 isoform X1 [K04441; EC 2.7.11.24]
  Mapk11 (117718602): mitogen-activated protein kinase 11 [K04441; EC 2.7.11.24]
  Mapk14 (117724304): mitogen-activated protein kinase 14 isoform X1 [K04441; EC 2.7.11.24]
  Mapk13 (117724423): mitogen-activated protein kinase 13 [K04441; EC 2.7.11.24]
  Nfatc1 (117719854): nuclear factor of activated T-cells, cytoplasmic 1 isoform X1 [K04446]
  Jun (117709069): transcription factor AP-1 [K04448]
  Akt1 (117697536): RAC-alpha serine/threonine-protein kinase isoform X1 [K04456; EC 2.7.11.1]
  Akt2 (117706636): RAC-beta serine/threonine-protein kinase isoform X1 [K04456; EC 2.7.11.1]
  Akt3 (117721481): RAC-gamma serine/threonine-protein kinase isoform X1 [K04456; EC 2.7.11.1]
  Akt1 (143436721): RAC-alpha serine/threonine-protein kinase [K04456; EC 2.7.11.1]
  Map3k14 (117711275): mitogen-activated protein kinase kinase kinase 14 [K04466; EC 2.7.11.25]
  117701914: inhibitor of nuclear factor kappa-B kinase subunit alpha-like [K04467; EC 2.7.11.10]
  Chuk (117712831): inhibitor of nuclear factor kappa-B kinase subunit alpha isoform X1 [K04467; EC 2.7.11.10]
  117715446: Ras homolog gene family, member A [K04513]
  Rhoa (117725075): transforming protein RhoA [K04513]
  Ifng (117696651): interferon gamma [K04687]
  Ifng (143435727): interferon gamma [K04687]
  Nfkbia (117717335): NF-kappa-B inhibitor alpha [K04734]
  Rela (117722582): transcription factor p65 [K04735]
  Csf2 (117711918): granulocyte-macrophage colony-stimulating factor [K05427]
  Il5 (117709822): interleukin-5 [K05428]
  Il2 (117707066): interleukin-2 [K05429]
  Il4 (117710319): interleukin-4 [K05430]
  Il10 (117716509): interleukin 10 [K05443]
  Ptpn6 (117714883): tyrosine-protein phosphatase non-receptor type 6 isoform X1 [K05697; EC 3.1.3.48]
  Fyn (117724160): tyrosine-protein kinase Fyn isoform X1 [K05703; EC 2.7.10.2]
  Vav2 (117703912): guanine nucleotide exchange factor VAV2 isoform X1 [K05730]
  Vav1 (117705309): proto-oncogene vav isoform X1 [K05730]
  Vav3 (117707010): guanine nucleotide exchange factor VAV3 isoform X1 [K05730]
  Pak3 (117694093): serine/threonine-protein kinase PAK 3 isoform X1 [K05733; EC 2.7.11.1]
  Pak4 (117721282): serine/threonine-protein kinase PAK 4 [K05734; EC 2.7.11.1]
  Pak6 (117704448): serine/threonine-protein kinase PAK 6 [K05735; EC 2.7.11.1]
  Pak5 (117704567): serine/threonine-protein kinase PAK 5 isoform X1 [K05736; EC 2.7.11.1]
  Lck (117708651): LOW QUALITY PROTEIN: tyrosine-protein kinase Lck [K05856; EC 2.7.10.2]
  Nfkbie (117722156): NF-kappa-B inhibitor epsilon isoform X1 [K05872]
  117701820: serine/threonine-protein phosphatase 2B regulatory subunit [K06268]
  Ppp3r2 (117709539): calcineurin subunit B type 2 [K06268]
  Ppp3r1 (117712605): calcineurin subunit B type 1 [K06268]
  Pdpk1 (117710000): 3-phosphoinositide-dependent protein kinase 1 isoform X2 [K06276; EC 2.7.11.1]
  Cd3d (117699353): T-cell surface glycoprotein CD3 delta chain [K06450]
  Cd3d (143439107): T-cell surface glycoprotein CD3 delta chain [K06450]
  Cd3e (117699427): T-cell surface glycoprotein CD3 epsilon chain [K06451]
  Cd3e (143439108): T-cell surface glycoprotein CD3 epsilon chain [K06451]
  Cd3g (117699390): T-cell surface glycoprotein CD3 gamma chain [K06452]
  Cd247 (117716585): T-cell surface glycoprotein CD3 zeta chain isoform X1 [K06453]
  Cd4 (117715411): T-cell surface glycoprotein CD4 [K06454]
  Cd8a (117715602): T-cell surface glycoprotein CD8 alpha chain [K06458]
  Cd8b (117715567): T-cell surface glycoprotein CD8 beta chain [K06459]
  Cd28 (117706160): T-cell-specific surface glycoprotein CD28 [K06470]
  Ptprc (117716215): receptor-type tyrosine-protein phosphatase C [K06478; EC 3.1.3.48]
  Ctla4 (117706214): cytotoxic T-lymphocyte protein 4 isoform X1 [K06538]
  Icos (117706003): inducible T-cell costimulator [K06713]
  Pdcd1 (117722558): programmed cell death protein 1 [K06744]
  Ikbkb (117721547): inhibitor of nuclear factor kappa-B kinase subunit beta isoform X3 [K07209; EC 2.7.11.10]
  Ikbkg (117695513): NF-kappa-B essential modulator isoform X1 [K07210]
  Ptpn11 (143437709): tyrosine-protein phosphatase non-receptor type 11 isoform X1 [K07293; EC 3.1.3.48]
  Zap70 (117722384): tyrosine-protein kinase ZAP-70 [K07360; EC 2.7.10.2]
  Lcp2 (117711096): lymphocyte cytosolic protein 2 isoform X1 [K07361]
  Lat (117693614): linker for activation of T-cells family member 1 [K07362]
  Itk (117711057): tyrosine-protein kinase ITK/TSK [K07363; EC 2.7.10.2]
  Tec (117712897): tyrosine-protein kinase Tec isoform X1 [K07364; EC 2.7.10.2]
  Nck1 (117693858): NCK adaptor protein 1 [K07365]
  Grap2 (117718904): GRB2-related adaptor protein 2 [K07366]
  Card11 (143438047): caspase recruitment domain-containing protein 11 [K07367]
  Bcl10 (117707552): B-cell CLL/lymphoma 10 [K07368]
  Malt1 (117719843): mucosa-associated lymphoid tissue lymphoma translocation protein 1 [K07369; EC 3.4.22.-]
  Kras (117714902): GTPase KRas isoform X1 [K07827]
  Nras (117706966): GTPase NRas [K07828]
  Ppp2r3a (117693399): serine/threonine-protein phosphatase 2A regulatory subunit B'' subunit alpha isoform X1 [K11583]
  Ppp2r3b (117699466): serine/threonine-protein phosphatase 2A regulatory subunit B'' subunit beta isoform X1 [K11583]
  Ppp2r3c (117716880): serine/threonine-protein phosphatase 2A regulatory subunit B'' subunit gamma [K11583]
  Ppp2r5e (117697124): LOW QUALITY PROTEIN: serine/threonine-protein phosphatase 2A 56 kDa regulatory subunit epsilon isoform [K11584]
  Ppp2r5c (117697356): serine/threonine-protein phosphatase 2A 56 kDa regulatory subunit gamma isoform isoform X1 [K11584]
  Ppp2r5b (117711068): serine/threonine-protein phosphatase 2A 56 kDa regulatory subunit beta isoform [K11584]
  117712739: LOW QUALITY PROTEIN: serine/threonine-protein phosphatase 2A 56 kDa regulatory subunit gamma isoform-like [K11584]
  Ppp2r5a (117715951): serine/threonine-protein phosphatase 2A 56 kDa regulatory subunit alpha isoform [K11584]
  Ppp2r5d (117722325): serine/threonine-protein phosphatase 2A 56 kDa regulatory subunit delta isoform isoform X1 [K11584]
  Ppp2r5c (143436769): serine/threonine-protein phosphatase 2A regulatory subunit B' [K11584]
  Ppp2r5e (143437093): serine/threonine-protein phosphatase 2A regulatory subunit B' [K11584]
  Dlg1 (117718155): disks large homolog 1 isoform X1 [K12076]
  Nfatc2 (117703908): nuclear factor of activated T-cells, cytoplasmic 2 isoform X1 [K17332]
  Nfatc3 (117723386): nuclear factor of activated T-cells, cytoplasmic 3 [K17333]
  Prkcq (117714103): protein kinase C theta type [K18052; EC 2.7.11.13]
  Cblb (117717744): E3 ubiquitin-protein ligase CBL-B isoform X1 [K22517; EC 2.3.2.27]

Name of this pathway: T cell receptor signaling pathway - Arvicanthis niloticus (African grass rat)
KEGG pathway anu04660
Class: Organismal Systems > Immune system
